CTP biosynthesis via de novo pathway in Sporosarcina newyorkensis

Class: Pyrimidine metabolism. Proteins placed by automatic annotation (unreviewed entries).

Sub-pathway: UDP from UMP (UMPK route)
Step 1 of 1: UMP kinase (EC 2.7.4.22). Genes: pyrH (SAMN04244570_2365, A0A1T4YF32)
  UMP + ATP = UDP + ADP [RHEA:24400]

Sub-pathway: CTP from UDP
Step 2 of 2: CTP synthase (glutamine hydrolyzing) (EC 6.3.4.2). Genes: pyrG (SAMN04244570_1821, A0A1T4Y658)
  UTP + L-glutamine + ATP + H2O = CTP + L-glutamate + ADP + phosphate + 2 H(+) [RHEA:26426]
  UTP + NH4(+) + ATP = CTP + ADP + phosphate + 2 H(+) [RHEA:16597]
  L-glutamine + H2O = L-glutamate + NH4(+) [RHEA:15889]
